Organism: Digitaria exilis
Source: MapMan bin assignment (PLAZA 5.0)

E4 multiubiquitination enzyme (2):
Dexi9B01G0030850, Dexi9A01G0032130

Adaptor (2):
Dexi2A01G0002070 Dexi2B01G0002040

Deglycosylating peptide:N-glycanase (1):
Dexi2A01G0027280

MapMan bin: Protein homeostasis > ubiquitin-proteasome system > membrane-associated protein degradation > ER-associated protein degradation (ERAD) > substrate processing
Identifier: 19.2.4.2.3
Parent bin: Protein homeostasis > ubiquitin-proteasome system > membrane-associated protein degradation > ER-associated protein degradation (ERAD)
Child terms with annotated genes: Protein homeostasis > ubiquitin-proteasome system > membrane-associated protein degradation > ER-associated protein degradation (ERAD) > substrate processing > E4 multiubiquitination enzyme (UFD2) (2); Protein homeostasis > ubiquitin-proteasome system > membrane-associated protein degradation > ER-associated protein degradation (ERAD) > substrate processing > ubiquitin-binding adaptor (UFD3) (2); Protein homeostasis > ubiquitin-proteasome system > membrane-associated protein degradation > ER-associated protein degradation (ERAD) > substrate processing > deglycosylating peptide:N-glycanase (PNG1) (1)
